L-cysteine biosynthesis in Neotamlana nanhaiensis

Class: Amino-acid biosynthesis. Proteins placed by automatic annotation (unreviewed entries).

Sub-pathway: L-cysteine from L-serine
Step 2 of 2: cysteine synthase (EC 2.5.1.47). Genes: cysM (PK35_10025, A0A0D7W1F3)
  O-acetyl-L-serine + hydrogen sulfide = L-cysteine + acetate [RHEA:14829]
